# Cytoskeleton organisation > microtubular network > microtubule Tubulin heterodimer formation > gamma-Tubulin Ring Complex (gamma-TuRC) > component GCP4

Organism: Zoysia japonica ssp. nagirizaki
Source: MapMan bin assignment (PLAZA 5.0)

Genes assigned to this bin (1):
- Zjn_sc00016.1.g04090.1.am.mkhc

Identifier: 20.1.2.1.4
Parent bin: Cytoskeleton organisation > microtubular network > microtubule Tubulin heterodimer formation > gamma-Tubulin Ring Complex (gamma-TuRC)
